Lipopolysaccharide biosynthesis in Bacteroidetes bacterium oral taxon 272 str F0290
Subsystem of AGORA2 Bacteroidetes bacterium oral taxon 272 str F0290, a genome-scale metabolic model of Bacteroidetes bacterium oral taxon 272 str F0290, version 2.01. It holds 30 reactions and 11 genes.

1. 3-deoxy-D-manno-octulosonic-acid 8-phosphate synthease, reversible (KDOPSr), EC 2.5.1.55
   D-Arabinose 5-phosphate + H2O + Phosphoenolpyruvate ⇌ 3-Deoxy-D-manno-octulosonate 8-phosphate + phosphate  (cytosol)
   Genes: HMPREF9012_RS05480

2. 3-deoxy-manno-octulosonate-8-phosphatase (KDOPP), EC 3.1.3.45
   H2O + 3-Deoxy-D-manno-octulosonate 8-phosphate → 3-Deoxy-D-manno-2-octulosonate + phosphate  (cytosol)
   Genes: HMPREF9012_RS01340

3. 3-deoxy-manno-octulosonate cytidylyltransferase (KDOCT2), EC 2.7.7.38
   CTP + 3-Deoxy-D-manno-2-octulosonate → CMP-3-deoxy-D-manno-octulosonate + Diphosphate  (cytosol)
   Genes: HMPREF9012_RS01290

4. 3-deoxy-D-manno-octulosonic acid transferase (CDOSKT), EC 2.4.99.13
   CMP-3-deoxy-D-manno-octulosonate + KDO-lipid IV(A) ⇌ CMP + H+ + KDO(2)-lipid IV(A)  (cytosol)
   Genes: HMPREF9012_RS01540

5. Endotoxin Synthesis (lauroyl transferase) (EDTXS1), EC 2.3.1.-
   Dodecanoyl-ACP (n-C12:0ACP) + KDO(2)-lipid IV(A) → acyl carrier protein + KDO(2)-lipid IV(A) with laurate  (cytosol)
   Genes: HMPREF9012_RS07390

6. Endotoxin Synthesis (myristoyl transferase) (EDTXS2), EC 2.3.1.-
   KDO(2)-lipid IV(A) with laurate + Myristoyl-ACP (n-C14:0ACP) → acyl carrier protein + KDO(2)-lipid (A)  (cytosol)

7. heptosyltransferase I (LPS core synthesis) (HEPT1), EC 2.4.1.-
   ADP-L-glycero-D-manno-heptose + KDO(2)-lipid (A) → ADP + H+ + heptosyl-kdo2-lipidA  (cytosol)

8. heptosyltransferase II (LPS core synthesis) (HEPT2), EC 2.4.1.-
   ADP-L-glycero-D-manno-heptose + heptosyl-kdo2-lipidA → ADP + H+ + heptosyl-heptosyl-kdo2-lipidA  (cytosol)

9. LPS heptose kinase I (LPS core synthesis) (HEPK1), EC 2.7.1.166
   ATP + heptosyl-heptosyl-kdo2-lipidA → ADP + H+ + phospho-heptosyl-heptosyl-kdo2-lipidA  (cytosol)

10. heptosyltransferase III (LPS core synthesis) (HEPT3), EC 2.4.1.-
   ADP-L-glycero-D-manno-heptose + phospho-heptosyl-heptosyl-kdo2-lipidA → ADP + H+ + heptosyl-phospho-heptosyl-heptosyl-kdo2-lipidA  (cytosol)

11. LPS heptose kinase II (LPS core synthesis) (HEPK2), EC 2.7.1.167
   ATP + heptosyl-phospho-heptosyl-heptosyl-kdo2-lipidA → ADP + H+ + phospho-heptosyl-phospho-heptosyl-heptosyl-kdo2-lipidA  (cytosol)

12. 3-deoxy-D-manno-octulosonic acid transferase III (LPS core biosynthesis) (MOAT3C), EC 2.4.99.12
   CMP-3-deoxy-D-manno-octulosonate + phospho-heptosyl-phospho-heptosyl-heptosyl-kdo2-lipidA → CMP + H+ + kdo-phospho-heptosyl-phospho-heptosyl-heptosyl-kdo2-lipidA  (cytosol)

13. rhamnosyltransferase I (LPS core biosynthesis) (RHAT1), EC 2.4.1.-
   dTDP-L-rhamnose + kdo-phospho-heptosyl-phospho-heptosyl-heptosyl-kdo2-lipidA → dTDP + H+ + inner core oligosaccharide lipid A (E coli)  (cytosol)

14. glucosyltransferase I (LPS core synthesis) (GLCTR1), EC 2.4.1.-
   inner core oligosaccharide lipid A (E coli) + UDPglucose → glucosyl-inner core oligosaccharide lipid A + H+ + UDP  (cytosol)

15. galactosyltransferase I (LPS core synthesis) (GALT1), EC 2.4.1.-
   glucosyl-inner core oligosaccharide lipid A + UDPglucose → galactosyl-glucosyl-inner core oligosaccharide lipid A + H+ + UDP  (cytosol)

16. glucosyltransferase II (LPS core synthesis) (GLCTR2), EC 2.4.1.-
   galactosyl-glucosyl-inner core oligosaccharide lipid A + UDPglucose → glucosyl-galactosyl-glucosyl-inner core oligosaccharide lipid A + H+ + UDP  (cytosol)

17. glucosyltransferase III (LPS core synthesis) (GLCTR3), EC 2.4.1.-
   glucosyl-galactosyl-glucosyl-inner core oligosaccharide lipid A + UDPglucose → glucosyl-glucosyl-galactosyl-glucosyl-inner core oligosaccharide lipid A + H+ + UDP  (cytosol)

18. heptosyltransferase IV (LPS core synthesis) (HEPT4), EC 2.4.1.56
   ADP-L-glycero-D-manno-heptose + glucosyl-glucosyl-galactosyl-glucosyl-inner core oligosaccharide lipid A → ADP + core oligosaccharide lipid A + H+  (cytosol)

19. 3-deoxy-D-manno-octulosonic acid transferase (MOAT), EC 2.4.99.12
   CMP-3-deoxy-D-manno-octulosonate + 2,3,23-Tetrakis(beta-hydroxymyristoyl)-D-glucosaminyl-1,6-beta-D-glucosamine 1,4-bisphosphate → CMP + H+ + KDO-lipid IV(A)  (cytosol)
   Genes: HMPREF9012_RS01540

20. sedoheptulose 7-phosphate isomerase (reversible) (S7PIr), EC 5.3.1.-
   Sedoheptulose 7-phosphate ⇌ D-Glycero-D-manno-heptose 7-phosphate  (cytosol)

21. D-glycero-D-manno-heptose 7-phosphate kinase (GMHEPK), EC 2.7.1.167, 2.7.7.70
   ATP + D-Glycero-D-manno-heptose 7-phosphate → ADP + D-Glycero-D-manno-heptose 1,7-bisphosphate + H+  (cytosol)

22. D-glycero-D-manno-heptose 1,7-bisphosphate phosphatase (GMHEPPA), EC 3.1.3.82, 3.1.3.83
   D-Glycero-D-manno-heptose 1,7-bisphosphate + H2O → D-Glycero-D-manno-heptose 1-phosphate + phosphate  (cytosol)

23. D-glycero-D-manno-hepose 1-phosphate adenyltransferase (GMHEPAT), EC 2.7.1.167, 2.7.7.70
   ATP + D-Glycero-D-manno-heptose 1-phosphate + H+ → ADP-D-glycero-D-manno-heptose + Diphosphate  (cytosol)

24. ADP-D-glycero-D-manno-heptose epimerase (AGMHE), EC 5.1.3.20
   ADP-D-glycero-D-manno-heptose → ADP-L-glycero-D-manno-heptose  (cytosol)

25. dTDP-4-dehydrorhamnose reductase, reversible (TDPDRRr), EC 1.1.1.133
   dTDP-4-dehydro-6-deoxy-L-mannose(2-) + H+ + NADPH ⇌ dTDP-L-rhamnose + NADP+  (cytosol)
   Genes: HMPREF9012_RS07960

26. UDP-3-O-acetylglucosamine deacetylase (UHGADA), EC 3.5.1.108
   H2O + UDP-3-O-(3-hydroxytetradecanoyl)-N-acetylglucosamine → Acetate + UDP-3-O-(3-hydroxytetradecanoyl)-D-glucosamine  (cytosol)

27. UDP-3-O-(3-hydroxymyristoyl)glucosamine acyltransferase (U23GAAT), EC 2.3.1.191
   (R)-3-Hydroxytetradecanoyl-[acyl-carrier protein] + UDP-3-O-(3-hydroxytetradecanoyl)-D-glucosamine → acyl carrier protein + H+ + UDP-2,3-bis(3-hydroxytetradecanoyl)glucosamine  (cytosol)
   Genes: HMPREF9012_RS03740

28. Lipid A disaccaride synthase (LPADSS), EC 2.4.1.182
   2,3-Bis(3-hydroxytetradecanoyl)-beta-D-glucosaminyl 1-phosphate + UDP-2,3-bis(3-hydroxytetradecanoyl)glucosamine → H+ + Lipid A Disaccharide + UDP  (cytosol)
   Genes: HMPREF9012_RS02000 or HMPREF9012_RS07630

29. Tetraacyldisaccharide 4kinase (TDSK), EC 2.7.1.130
   ATP + Lipid A Disaccharide → ADP + H+ + 2,3,23-Tetrakis(beta-hydroxymyristoyl)-D-glucosaminyl-1,6-beta-D-glucosamine 1,4-bisphosphate  (cytosol)
   Genes: HMPREF9012_RS00445

30. UDP-sugar hydrolase (USHD), EC 3.6.1.45
   H2O + UDP-2,3-bis(3-hydroxytetradecanoyl)glucosamine → 2 H+ + 2,3-Bis(3-hydroxytetradecanoyl)-beta-D-glucosaminyl 1-phosphate + UMP  (cytosol)
   Genes: HMPREF9012_RS02085

Genes: HMPREF9012_RS01540, HMPREF9012_RS07390, HMPREF9012_RS01290, HMPREF9012_RS01340, HMPREF9012_RS05480, HMPREF9012_RS02000, HMPREF9012_RS07630, HMPREF9012_RS07960, HMPREF9012_RS00445, HMPREF9012_RS03740, HMPREF9012_RS02085